L-leucine biosynthesis in Weissella viridescens

Class: Amino-acid biosynthesis. Proteins placed by automatic annotation (unreviewed entries).

Sub-pathway: L-leucine from 3-methyl-2-oxobutanoate
Step 4 of 4: branched-chain-amino-acid transaminase (EC 2.6.1.42). Genes: IV50_GL001489 (A0A0R2GYH8)
  L-valine + 2-oxoglutarate = 3-methyl-2-oxobutanoate + L-glutamate [RHEA:24813]
  L-leucine + 2-oxoglutarate = 4-methyl-2-oxopentanoate + L-glutamate [RHEA:18321]
  L-isoleucine + 2-oxoglutarate = (S)-3-methyl-2-oxopentanoate + L-glutamate [RHEA:24801]
